Pathway: Fatty acid biosynthesis - Streptomyces calvus
KEGG pathway sast00061
Organism: Streptomyces calvus (Prokaryotes > Bacteria > Actinomycetota > Streptomyces)
Derived from the reference map by orthology, which does not show that the pathway is active here.
Class: Metabolism > Lipid metabolism

[Fatty acid biosynthesis, initiation (module M00082, partly present)]
1) Acetyl-CoA <=> Malonyl-CoA. ATP + Acetyl-CoA + HCO3- <=> ADP + Orthophosphate + Malonyl-CoA (R00742, EC 6.4.1.2). Catalysed by acetyl-CoA/propionyl-CoA/long-chain acyl-CoA carboxylase, biotin carboxylase, biotin carboxyl carrier protein: CD934_12135.
2) Malonyl-CoA => Malonyl-[acyl-carrier protein]. Malonyl-CoA + Acyl-carrier protein <=> CoA + Malonyl-[acyl-carrier protein] (R01626, EC 2.3.1.39). Catalysed by [acyl-carrier-protein] S-malonyltransferase: CD934_23290, CD934_24090.
3) From the substrate of step 1: Acetyl-CoA => Acetyl-[acyl-carrier protein]. Reaction R01624. No gene is listed for this step.
4) Acetyl-[acyl-carrier protein] + Malonyl-[acyl-carrier protein] => Acetoacetyl-[acp]. Acetyl-[acyl-carrier protein] + Malonyl-[acyl-carrier protein] <=> Acetoacetyl-[acp] + CO2 + Acyl-carrier protein (R04355, EC 2.3.1.179). Catalysed by 3-oxoacyl-[acyl-carrier-protein] synthase II: CD934_10410, fabF (CD934_23275), CD934_23895, CD934_23900, CD934_24010, CD934_24020.
- Alternative to steps 3-4: Acetyl-CoA + Malonyl-[acyl-carrier protein] => Acetoacetyl-[acp]. Acetyl-CoA + Malonyl-[acyl-carrier protein] <=> Acetoacetyl-[acp] + CoA + CO2 (R10707, EC 2.3.1.180). Catalysed by 3-oxoacyl-[acyl-carrier-protein] synthase III: CD934_04215, CD934_23285.

[Further reactions]
- Acetoacetyl-[acp] <=> (3R)-3-Hydroxybutanoyl-[acyl-carrier protein]. (3R)-3-Hydroxybutanoyl-[acyl-carrier protein] + NADP+ <=> Acetoacetyl-[acp] + NADPH + H+ (R04533, EC 1.1.1.100). Catalysed by 3-oxoacyl-[acyl-carrier protein] reductase: CD934_05070, CD934_05225, CD934_17750, fabG (CD934_24045), CD934_26510, fabG (CD934_26595), CD934_29065, CD934_29335, CD934_32965.
- (3R)-3-Hydroxybutanoyl-[acyl-carrier protein] <=> But-2-enoyl-[acyl-carrier protein]. (3R)-3-Hydroxybutanoyl-[acyl-carrier protein] <=> But-2-enoyl-[acyl-carrier protein] + H2O (R04428, EC 4.2.1.59). Catalysed by 3-hydroxyacyl-[acyl-carrier-protein] dehydratase: CD934_24035, CD934_24040.
- Butyryl-[acp] + Malonyl-[acyl-carrier protein] => 3-Oxohexanoyl-[acp]. Butyryl-[acp] + Malonyl-[acyl-carrier protein] <=> 3-Oxohexanoyl-[acp] + CO2 + Acyl-carrier protein (R04952, EC 2.3.1.179). Catalysed by 3-oxoacyl-[acyl-carrier-protein] synthase II: CD934_10410, fabF, CD934_23895, CD934_23900, CD934_24010, CD934_24020.
- 3-Oxohexanoyl-[acp] <=> (3R)-3-Hydroxyhexanoyl-[acyl-carrier protein]. (3R)-3-Hydroxyhexanoyl-[acyl-carrier protein] + NADP+ <=> 3-Oxohexanoyl-[acp] + NADPH + H+ (R04953, EC 1.1.1.100). Catalysed by 3-oxoacyl-[acyl-carrier protein] reductase: CD934_05070, CD934_05225, CD934_17750, fabG, CD934_26510, CD934_29065, CD934_29335, CD934_32965.
- (3R)-3-Hydroxyhexanoyl-[acyl-carrier protein] <=> trans-Hex-2-enoyl-[acp]. (3R)-3-Hydroxyhexanoyl-[acyl-carrier protein] <=> trans-Hex-2-enoyl-[acp] + H2O (R04954, EC 4.2.1.59). Catalysed by 3-hydroxyacyl-[acyl-carrier-protein] dehydratase: CD934_24035, CD934_24040.
- Hexanoyl-[acp] + Malonyl-[acyl-carrier protein] => 3-Oxooctanoyl-[acp]. Hexanoyl-[acp] + Malonyl-[acyl-carrier protein] <=> 3-Oxooctanoyl-[acp] + CO2 + Acyl-carrier protein (R04957, EC 2.3.1.179). Catalysed by 3-oxoacyl-[acyl-carrier-protein] synthase II: CD934_10410, fabF, CD934_23895, CD934_23900, CD934_24010, CD934_24020.
- 3-Oxooctanoyl-[acp] <=> (3R)-3-Hydroxyoctanoyl-[acyl-carrier protein]. (3R)-3-Hydroxyoctanoyl-[acyl-carrier protein] + NADP+ <=> 3-Oxooctanoyl-[acp] + NADPH + H+ (R04536, EC 1.1.1.100). Catalysed by 3-oxoacyl-[acyl-carrier protein] reductase: CD934_05070, CD934_05225, CD934_17750, fabG, CD934_26510, CD934_29065, CD934_29335, CD934_32965.
- (3R)-3-Hydroxyoctanoyl-[acyl-carrier protein] <=> trans-Oct-2-enoyl-[acp]. (3R)-3-Hydroxyoctanoyl-[acyl-carrier protein] <=> trans-Oct-2-enoyl-[acp] + H2O (R04537, EC 4.2.1.59). Catalysed by 3-hydroxyacyl-[acyl-carrier-protein] dehydratase: CD934_24035, CD934_24040.
- Octanoyl-[acp] + Malonyl-[acyl-carrier protein] => 3-Oxodecanoyl-[acp]. Octanoyl-[acp] + Malonyl-[acyl-carrier protein] <=> 3-Oxodecanoyl-[acp] + CO2 + Acyl-carrier protein (R04960, EC 2.3.1.179). Catalysed by 3-oxoacyl-[acyl-carrier-protein] synthase II: CD934_10410, fabF, CD934_23895, CD934_23900, CD934_24010, CD934_24020.
- 3-Oxodecanoyl-[acp] <=> (3R)-3-Hydroxydecanoyl-[acyl-carrier protein]. (3R)-3-Hydroxydecanoyl-[acyl-carrier protein] + NADP+ <=> 3-Oxodecanoyl-[acp] + NADPH (R04534, EC 1.1.1.100). Catalysed by 3-oxoacyl-[acyl-carrier protein] reductase: CD934_05070, CD934_05225, CD934_17750, fabG, CD934_26510, CD934_29065, CD934_29335, CD934_32965.
- (3R)-3-Hydroxydecanoyl-[acyl-carrier protein] <=> trans-Dec-2-enoyl-[acp]. (3R)-3-Hydroxydecanoyl-[acyl-carrier protein] <=> trans-Dec-2-enoyl-[acp] + H2O (R04535, EC 4.2.1.59). Catalysed by 3-hydroxyacyl-[acyl-carrier-protein] dehydratase: CD934_24035, CD934_24040.
- Decanoyl-[acp] + Malonyl-[acyl-carrier protein] => 3-Oxododecanoyl-[acp]. Decanoyl-[acp] + Malonyl-[acyl-carrier protein] <=> 3-Oxododecanoyl-[acp] + CO2 + Acyl-carrier protein (R04963, EC 2.3.1.179). Catalysed by 3-oxoacyl-[acyl-carrier-protein] synthase II: CD934_10410, fabF, CD934_23895, CD934_23900, CD934_24010, CD934_24020.
- 3-Oxododecanoyl-[acp] <=> (3R)-3-Hydroxydodecanoyl-[acyl-carrier protein]. (3R)-3-Hydroxydodecanoyl-[acyl-carrier protein] + NADP+ <=> 3-Oxododecanoyl-[acp] + NADPH + H+ (R04964, EC 1.1.1.100). Catalysed by 3-oxoacyl-[acyl-carrier protein] reductase: CD934_05070, CD934_05225, CD934_17750, fabG, CD934_26510, CD934_29065, CD934_29335, CD934_32965.
- (3R)-3-Hydroxydodecanoyl-[acyl-carrier protein] <=> trans-Dodec-2-enoyl-[acp]. (3R)-3-Hydroxydodecanoyl-[acyl-carrier protein] <=> trans-Dodec-2-enoyl-[acp] + H2O (R04965, EC 4.2.1.59). Catalysed by 3-hydroxyacyl-[acyl-carrier-protein] dehydratase: CD934_24035, CD934_24040.
- Dodecanoyl-[acyl-carrier protein] + Malonyl-[acyl-carrier protein] => 3-Oxotetradecanoyl-[acp]. Dodecanoyl-[acyl-carrier protein] + Malonyl-[acyl-carrier protein] <=> 3-Oxotetradecanoyl-[acp] + CO2 + Acyl-carrier protein (R04726, EC 2.3.1.179). Catalysed by 3-oxoacyl-[acyl-carrier-protein] synthase II: CD934_10410, fabF, CD934_23895, CD934_23900, CD934_24010, CD934_24020.
- 3-Oxotetradecanoyl-[acp] <=> (3R)-3-Hydroxytetradecanoyl-[acyl-carrier protein]. (3R)-3-Hydroxytetradecanoyl-[acyl-carrier protein] + NADP+ <=> 3-Oxotetradecanoyl-[acp] + NADPH + H+ (R04566, EC 1.1.1.100). Catalysed by 3-oxoacyl-[acyl-carrier protein] reductase: CD934_05070, CD934_05225, CD934_17750, fabG, CD934_26510, CD934_29065, CD934_29335, CD934_32965.
- (3R)-3-Hydroxytetradecanoyl-[acyl-carrier protein] <=> trans-Tetradec-2-enoyl-[acp]. (3R)-3-Hydroxytetradecanoyl-[acyl-carrier protein] <=> trans-Tetradec-2-enoyl-[acp] + H2O (R04568, EC 4.2.1.59). Catalysed by 3-hydroxyacyl-[acyl-carrier-protein] dehydratase: CD934_24035, CD934_24040.
- Tetradecanoyl-[acp] + Malonyl-[acyl-carrier protein] => 3-Oxohexadecanoyl-[acp]. Tetradecanoyl-[acp] + Malonyl-[acyl-carrier protein] <=> 3-Oxohexadecanoyl-[acp] + CO2 + Acyl-carrier protein (R04968, EC 2.3.1.179). Catalysed by 3-oxoacyl-[acyl-carrier-protein] synthase II: CD934_10410, fabF, CD934_23895, CD934_23900, CD934_24010, CD934_24020.
- 3-Oxohexadecanoyl-[acp] <=> (3R)-3-Hydroxypalmitoyl-[acyl-carrier protein]. (3R)-3-Hydroxypalmitoyl-[acyl-carrier protein] + NADP+ <=> 3-Oxohexadecanoyl-[acp] + NADPH + H+ (R04543, EC 1.1.1.100). Catalysed by 3-oxoacyl-[acyl-carrier protein] reductase: CD934_05070, CD934_05225, CD934_17750, fabG, CD934_26510, CD934_29065, CD934_29335, CD934_32965.
- (3R)-3-Hydroxypalmitoyl-[acyl-carrier protein] <=> trans-Hexadec-2-enoyl-[acp]. (3R)-3-Hydroxypalmitoyl-[acyl-carrier protein] <=> trans-Hexadec-2-enoyl-[acp] + H2O (R04544, EC 4.2.1.59). Catalysed by 3-hydroxyacyl-[acyl-carrier-protein] dehydratase: CD934_24035, CD934_24040.
- Hexadecanoic acid => Palmitoyl-CoA. ATP + Hexadecanoic acid + CoA <=> AMP + Palmitoyl-CoA + Diphosphate (R01280, EC 6.2.1.3). Catalysed by long-chain-fatty-acid---CoA ligase: CD934_00560, CD934_01950, CD934_04260, CD934_17760, CD934_22510, CD934_24835, CD934_27220, CD934_29270.
- Acyl-[acyl-carrier protein] + Malonyl-[acyl-carrier protein] => 3-Oxoacyl-[acyl-carrier protein]. Acyl-[acyl-carrier protein] + Malonyl-[acyl-carrier protein] <=> 3-Oxoacyl-[acyl-carrier protein] + CO2 + Acyl-carrier protein (R02768, EC 2.3.1.179). Catalysed by 3-oxoacyl-[acyl-carrier-protein] synthase II: CD934_10410, fabF, CD934_23895, CD934_23900, CD934_24010, CD934_24020.
- 3-Oxoacyl-[acyl-carrier protein] <=> (3R)-3-Hydroxyacyl-[acyl-carrier protein]. (3R)-3-Hydroxyacyl-[acyl-carrier protein] + NADP+ <=> 3-Oxoacyl-[acyl-carrier protein] + NADPH + H+ (R02767, EC 1.1.1.100). Catalysed by 3-oxoacyl-[acyl-carrier protein] reductase: CD934_05070, CD934_05225, CD934_17750, fabG, CD934_26510, CD934_29065, CD934_29335, CD934_32965.
- (3R)-3-Hydroxyacyl-[acyl-carrier protein] <=> trans-2,3-Dehydroacyl-[acyl-carrier protein]. (3R)-3-Hydroxyacyl-[acyl-carrier protein] <=> trans-2,3-Dehydroacyl-[acyl-carrier protein] + H2O (R10208, EC 4.2.1.59). Catalysed by 3-hydroxyacyl-[acyl-carrier-protein] dehydratase: CD934_24035, CD934_24040.
- Hexadecanoyl-[acp] + Malonyl-[acyl-carrier protein] => 3-Oxostearoyl-[acp]. Hexadecanoyl-[acp] + Malonyl-[acyl-carrier protein] <=> 3-Oxostearoyl-[acp] + Acyl-carrier protein + CO2 (R07762, EC 2.3.1.179). Catalysed by 3-oxoacyl-[acyl-carrier-protein] synthase II: CD934_10410, fabF, CD934_23895, CD934_23900, CD934_24010, CD934_24020.
- 3-Oxostearoyl-[acp] <=> (3R)-3-Hydroxyoctadecanoyl-[acyl-carrier protein]. 3-Oxostearoyl-[acp] + NADPH + H+ <=> (3R)-3-Hydroxyoctadecanoyl-[acyl-carrier protein] + NADP+ (R07763, EC 1.1.1.100). Catalysed by 3-oxoacyl-[acyl-carrier protein] reductase: CD934_05070, CD934_05225, CD934_17750, fabG, CD934_26510, CD934_29065, CD934_29335, CD934_32965.
- (3R)-3-Hydroxyoctadecanoyl-[acyl-carrier protein] <=> (2E)-Octadecenoyl-[acp]. (3R)-3-Hydroxyoctadecanoyl-[acyl-carrier protein] <=> (2E)-Octadecenoyl-[acp] + H2O (R07764, EC 2.3.1.-, 4.2.1.-). Catalysed by 3-hydroxyacyl-[acyl-carrier-protein] dehydratase: CD934_24035, CD934_24040.
- Octadecanoyl-[acyl-carrier protein] => Oleoyl-[acyl-carrier protein]. Octadecanoyl-[acyl-carrier protein] + 2 Reduced ferredoxin + Oxygen + 2 H+ <=> Oleoyl-[acyl-carrier protein] + 2 Oxidized ferredoxin + 2 H2O (R03370, EC 1.14.19.2). Catalysed by acyl-[acyl-carrier protein] desaturase: CD934_03475.
- Hexadecanoyl-[acp] => Hexadecenoyl-[acyl-carrier protein]. Hexadecanoyl-[acp] + 2 Reduced ferredoxin + Oxygen + 2 H+ <=> Hexadecenoyl-[acyl-carrier protein] + 2 Oxidized ferredoxin + 2 H2O (R08161, EC 1.14.19.2). Catalysed by acyl-[acyl-carrier protein] desaturase: CD934_03475.
- Long-chain fatty acid => Long-chain acyl-CoA. ATP + Long-chain fatty acid + CoA <=> AMP + Diphosphate + Long-chain acyl-CoA (R00390, EC 6.2.1.3). Catalysed by long-chain-fatty-acid---CoA ligase: CD934_00560, CD934_01950, CD934_04260, CD934_17760, CD934_22510, CD934_24835, CD934_27220, CD934_29270.

[Other genes on the map]
- CD934_23280: acyl carrier protein [K02078]
- CD934_24005: polyketide-8 synthase acyl carrier protein [K02078]
- CD934_24030: polyketide-8 synthase acyl carrier protein [K02078]
- CD934_28945: acyl carrier protein [K02078]

[Modules complete in this genome]
- beta-Oxidation, acyl-CoA synthesis (M00086)
